Organism: Chaetops frenatus. Proteins placed by automatic annotation (unreviewed entries).

Member: aldose 1-epimerase (EC 5.1.3.3). Genes: Galm (CHAFRE_R04940, A0A7L3ECZ0)
  alpha-D-glucose = beta-D-glucose [RHEA:10264]
  alpha-D-galactose = beta-D-galactose [RHEA:28675]
Member: hexokinase (EC 2.7.1.1); glucokinase (EC 2.7.1.2). Genes: Hk2 (CHAFRE_R00716, A0A7L3E8Z6), Hk1_1 (CHAFRE_R05602, A0A7L3EMH3), Hk1_0 (CHAFRE_R05595, A0A7L3EN22)
  D-glucose + ATP = D-glucose 6-phosphate + ADP + H(+) [RHEA:17825]
  a D-hexose + ATP = a D-hexose 6-phosphate + ADP + H(+) [RHEA:22740]
  D-fructose + ATP = D-fructose 6-phosphate + ADP + H(+) [RHEA:16125]
Member: hexokinase (EC 2.7.1.1); glucokinase (EC 2.7.1.2). Genes: Gck (CHAFRE_R11276, A0A7L3EGJ9), Hk3 (CHAFRE_R00849, A0A7L3EPA9)
  D-glucose + ATP = D-glucose 6-phosphate + ADP + H(+) [RHEA:17825]
  a D-hexose + ATP = a D-hexose 6-phosphate + ADP + H(+) [RHEA:22740]
  D-fructose + ATP = D-fructose 6-phosphate + ADP + H(+) [RHEA:16125]
  D-mannose + ATP = D-mannose 6-phosphate + ADP + H(+) [RHEA:11028]

Pathway: hexose metabolism (carbohydrate metabolism) in Chaetops frenatus.
